# Steroid biosynthesis - Anguilla rostrata (American eel)
KEGG pathway arot00100
Organism: Anguilla rostrata (American eel) (Eukaryotes > Animals > Fishes > other Teleostei)
Projected from a reference pathway through KEGG orthologs, so not all of it need apply to this organism.
Class: Metabolism > Lipid metabolism

Cholecalciferol biosynthesis (module M00103, complete in this genome):
(1) 7-Dehydrocholesterol => Vitamin D3. 7-Dehydrocholesterol + hn <=> Vitamin D3 (R03311). Non-enzymatic.
(2) Vitamin D3 => Calcidiol. Calcidiol + [Oxidized NADPH---hemoprotein reductase] + H2O <=> Vitamin D3 + [Reduced NADPH---hemoprotein reductase] + Oxygen (R03611, EC 1.14.14.24). Catalysed by vitamin D 25-hydroxylase: cyp2r1 (135255609).
(3) Calcidiol => Calcitriol. Calcidiol + 2 Reduced adrenal ferredoxin + 2 H+ + Oxygen <=> Calcitriol + Oxidized adrenal ferredoxin + H2O (R03610, EC 1.14.15.18). Catalysed by calcidiol 1-monooxygenase (25-hydroxyvitamin D3 1alpha-hydroxylase): cyp27b1 (135238034).

Cholesterol biosynthesis, FPP => cholesterol (module M00101, partly present):
(1) trans,trans-Farnesyl diphosphate => Presqualene diphosphate. 2 trans,trans-Farnesyl diphosphate <=> Diphosphate + Presqualene diphosphate (R00702, EC 2.5.1.21). Catalysed by farnesyl-diphosphate farnesyltransferase: fdft1 (135256957).
(2) Presqualene diphosphate => Squalene. Presqualene diphosphate + NADPH + H+ <=> Diphosphate + Squalene + NADP+ (R02872, EC 2.5.1.21). Catalysed by farnesyl-diphosphate farnesyltransferase: fdft1.
(3) Squalene => (S)-2,3-Epoxysqualene. Squalene + Oxygen + [Reduced NADPH---hemoprotein reductase] <=> (S)-2,3-Epoxysqualene + [Oxidized NADPH---hemoprotein reductase] + H2O (R02874, EC 1.14.14.17). Catalysed by squalene monooxygenase: sqlea (135256330).
(4) (S)-2,3-Epoxysqualene <=> Lanosterol (R03199, EC 5.4.99.7). Catalysed by lanosterol synthase: lss (135249719).
(5) Lanosterol => 4,4-Dimethyl-5alpha-cholesta-8,14,24-trien-3beta-ol. Lanosterol + 3 [Reduced NADPH---hemoprotein reductase] + 3 Oxygen <=> 4,4-Dimethyl-5alpha-cholesta-8,14,24-trien-3beta-ol + Formate + 3 [Oxidized NADPH---hemoprotein reductase] + 4 H2O (R05640, EC 1.14.14.154). Catalysed by sterol 14alpha-demethylase: cyp51a1 (135260395).
(6) 4,4-Dimethyl-5alpha-cholesta-8,14,24-trien-3beta-ol => 14-Demethyllanosterol. 14-Demethyllanosterol + NADP+ <=> 4,4-Dimethyl-5alpha-cholesta-8,14,24-trien-3beta-ol + NADPH + H+ (R05639, EC 1.3.1.70). Catalysed by Delta14-sterol reductase: tm7sf2 (135262838); Delta14-sterol reductase (lamin-B receptor): lbr (135257491).
(7) 14-Demethyllanosterol => 4alpha-Methylzymosterol-4-carboxylate. Reaction R07509. No gene is listed for this step.
(8) 4alpha-Methylzymosterol-4-carboxylate => 3-Keto-4-methylzymosterol. 4alpha-Methylzymosterol-4-carboxylate + NADP+ <=> 3-Keto-4-methylzymosterol + NADPH + H+ + CO2 (R07494, EC 1.1.1.170). Catalysed by sterol-4alpha-carboxylate 3-dehydrogenase (decarboxylating): nsdhl (135262877).
(9) 3-Keto-4-methylzymosterol => 4alpha-Methylzymosterol. 3-Keto-4-methylzymosterol + NADPH + H+ <=> 4alpha-Methylzymosterol + NADP+ (R07495, EC 1.1.1.270). Catalysed by 17beta-estradiol 17-dehydrogenase / 3beta-hydroxysteroid 3-dehydrogenase: hsd17b7 (135256579).
(10) 4alpha-Methylzymosterol => 4alpha-Carboxy-5alpha-cholesta-8,24-dien-3beta-ol. Reaction R12403. No gene is listed for this step.
(11) 4alpha-Carboxy-5alpha-cholesta-8,24-dien-3beta-ol => Zymosterone. 4alpha-Carboxy-5alpha-cholesta-8,24-dien-3beta-ol + NADP+ <=> Zymosterone + NADPH + H+ + CO2 (R12404, EC 1.1.1.170). Catalysed by sterol-4alpha-carboxylate 3-dehydrogenase (decarboxylating): nsdhl.
(12) Zymosterone => Zymosterol. Zymosterone + NADPH + H+ <=> Zymosterol + NADP+ (R12405, EC 1.1.1.270). Catalysed by 17beta-estradiol 17-dehydrogenase / 3beta-hydroxysteroid 3-dehydrogenase: hsd17b7.
(13) Zymosterol <=> 5alpha-Cholest-8-en-3beta-ol. Zymosterol + NADPH + H+ <=> 5alpha-Cholest-8-en-3beta-ol + NADP+ (R07498, EC 1.3.1.72). Catalysed by Delta24-sterol reductase: dhcr24 (135253770).
(14) 5alpha-Cholest-8-en-3beta-ol => Lathosterol. Lathosterol <=> 5alpha-Cholest-8-en-3beta-ol (R03353, EC 5.3.3.5). Catalysed by cholestenol Delta-isomerase: ebp (135238532).
(15) Lathosterol => 7-Dehydrocholesterol. Lathosterol + 2 Ferrocytochrome b5 + Oxygen + 2 H+ <=> 7-Dehydrocholesterol + 2 Ferricytochrome b5 + 2 H2O (R07215, EC 1.14.19.20). Catalysed by Delta7-sterol 5-desaturase: sc5d (135263264).
(16) 7-Dehydrocholesterol => Cholesterol. Cholesterol + NAD+ <=> 7-Dehydrocholesterol + NADH + H+ (R01451, EC 1.3.1.21). Catalysed by 7-dehydrocholesterol reductase: dhcr7 (135255295). Alternatively: Cholesterol + NADP+ <=> 7-Dehydrocholesterol + NADPH + H+ (R01456, EC 1.3.1.21). Catalysed by 7-dehydrocholesterol reductase: dhcr7.

Further reactions:
Obtusifoliol => 4alpha-Methyl-5alpha-ergosta-8,14,24(28)-trien-3beta-ol. Obtusifoliol + 3 [Reduced NADPH---hemoprotein reductase] + 3 Oxygen <=> 4alpha-Methyl-5alpha-ergosta-8,14,24(28)-trien-3beta-ol + Formate + 3 [Oxidized NADPH---hemoprotein reductase] + 4 H2O (R05731, EC 1.14.14.154). Catalysed by sterol 14alpha-demethylase: cyp51a1.
4alpha-Methyl-5alpha-ergosta-8,14,24(28)-trien-3beta-ol => 4alpha-Methylfecosterol. 4alpha-Methyl-5alpha-ergosta-8,14,24(28)-trien-3beta-ol + NADPH + H+ <=> 4alpha-Methylfecosterol + NADP+ (R07483, EC 1.3.1.70). Catalysed by Delta14-sterol reductase: tm7sf2.
4alpha-Methylfecosterol <=> 24-Methylenelophenol (R07484, EC 5.3.3.5). Catalysed by cholestenol Delta-isomerase: ebp.
Delta7-Avenasterol => 5-Dehydroavenasterol. Delta7-Avenasterol + 2 Ferrocytochrome b5 + Oxygen + 2 H+ <=> 5-Dehydroavenasterol + 2 Ferricytochrome b5 + 2 H2O (R07486, EC 1.14.19.20). Catalysed by Delta7-sterol 5-desaturase: sc5d.
5-Dehydroavenasterol <=> Isofucosterol (R07487, EC 1.3.1.21). Catalysed by 7-dehydrocholesterol reductase: dhcr7.
Isofucosterol => beta-Sitosterol. Isofucosterol + NADPH + H+ <=> beta-Sitosterol + NADP+ (R07488, EC 1.3.1.-). Catalysed by Delta24-sterol reductase: dhcr24.
Episterol => 5-Dehydroepisterol. Episterol + 2 Ferrocytochrome b5 + Oxygen + 2 H+ <=> 5-Dehydroepisterol + 2 Ferricytochrome b5 + 2 H2O (R07491, EC 1.14.19.20). Catalysed by Delta7-sterol 5-desaturase: sc5d.
5-Dehydroepisterol <=> 24-Methylenecholesterol (R07492, EC 1.3.1.21). Catalysed by 7-dehydrocholesterol reductase: dhcr7.
24-Methylenecholesterol => Campesterol. 24-Methylenecholesterol + NADPH + H+ <=> Campesterol + NADP+ (R07493, EC 1.3.1.-). Catalysed by Delta24-sterol reductase: dhcr24.
Episterol => 5,7,24(28)-Ergostatrienol. Episterol + 2 Ferrocytochrome b5 + Oxygen + 2 H+ <=> 5,7,24(28)-Ergostatrienol + 2 Ferricytochrome b5 + 2 H2O (R07505). Catalysed by Delta7-sterol 5-desaturase: sc5d.
24-Methylenecholesterol => 24-epi-Campesterol. 24-Methylenecholesterol + NADPH + H+ <=> 24-epi-Campesterol + NADP+ (R11096, EC 1.3.1.-). Catalysed by Delta24-sterol reductase: dhcr24.
Lanosterol <=> 24,25-Dihydrolanosterol. Lanosterol + NADPH + H+ <=> 24,25-Dihydrolanosterol + NADP+ (R03689, EC 1.3.1.72). Catalysed by Delta24-sterol reductase: dhcr24.
Lanosterol => 4,4-Dimethyl-5alpha-cholesta-8,14,24-trien-3beta-ol. Lanosterol + 6 Reduced ferredoxin + 6 H+ + 3 Oxygen <=> 4,4-Dimethyl-5alpha-cholesta-8,14,24-trien-3beta-ol + Formate + 6 Oxidized ferredoxin + 4 H2O (R12323, EC 1.14.15.36). Catalysed by sterol 14alpha-demethylase: cyp51a1.
14-Demethyllanosterol <=> 4,4-Dimethyl-5alpha-cholesta-8-en-3beta-ol. 14-Demethyllanosterol + NADPH + H+ <=> 4,4-Dimethyl-5alpha-cholesta-8-en-3beta-ol + NADP+ (R07499, EC 1.3.1.72). Catalysed by Delta24-sterol reductase: dhcr24.
Zymosterol <=> 5alpha-Cholesta-7,24-dien-3beta-ol (R04804, EC 5.3.3.5). Catalysed by cholestenol Delta-isomerase: ebp.
7-Dehydrodesmosterol <=> 7-Dehydrocholesterol. 7-Dehydrodesmosterol + NADPH + H+ <=> 7-Dehydrocholesterol + NADP+ (R07507, EC 1.3.1.72). Catalysed by Delta24-sterol reductase: dhcr24.
Lathosterol <=> 5alpha-Cholesta-7,24-dien-3beta-ol. Lathosterol + NADP+ <=> 5alpha-Cholesta-7,24-dien-3beta-ol + NADPH + H+ (R05703, EC 1.3.1.72). Catalysed by Delta24-sterol reductase: dhcr24.
Cholesterol <=> Desmosterol. Cholesterol + NADP+ <=> Desmosterol + H+ + NADPH (R01457, EC 1.3.1.72). Catalysed by Delta24-sterol reductase: dhcr24.
Cholesterol <=> Cholesterol ester. Acyl-CoA + Cholesterol <=> CoA + Cholesterol ester (R01461, EC 2.3.1.26). Catalysed by sterol O-acyltransferase: soat2 (135238297), soat1 (135253699).
Cholesterol ester => Cholesterol. Cholesterol ester + H2O <=> Cholesterol + Fatty acid (R01462, EC 3.1.1.13). Catalysed by bile salt-stimulated lipase: 135239126.
Calcidiol => Secalciferol. Calcidiol + 2 Reduced adrenal ferredoxin + 2 H+ + Oxygen <=> Secalciferol + 2 Oxidized adrenal ferredoxin + H2O (R09516, EC 1.14.15.16). Catalysed by vitamin D3 24-hydroxylase: cyp24a1 (135238043).
Calcitriol => Calcitetrol. Calcitriol + 2 Reduced adrenal ferredoxin + 2 H+ + Oxygen <=> Calcitetrol + 2 Oxidized adrenal ferredoxin + H2O (R09515, EC 1.14.15.16). Catalysed by vitamin D3 24-hydroxylase: cyp24a1.

Modules complete in this genome:
Cholecalciferol biosynthesis (M00103)
